# Phytohormone action > ethylene > perception and signal transduction

Organism: Lonicera japonica
Source: MapMan bin assignment (PLAZA 5.0)

Phytohormone action > ethylene > perception and signal transduction > receptor protein (ETR/ERS) (5):
- Lj2C1199G12
- Lj3A796T21
- Lj1A1182T92
- Lj2C39T5
- Lj6A659T32

Phytohormone action > ethylene > perception and signal transduction > receptor regulatory factor (RTE/RTH) (3):
- Lj4A211T66
- Lj7C276T0
- Lj7C272T5

Phytohormone action > ethylene > perception and signal transduction > receptor regulatory factor (TRP1) (1):
- Lj9A725T27

Phytohormone action > ethylene > perception and signal transduction > signal transducer EIN2 kinase (CTR1) (2):
- Lj3C932G7
- Lj3C1003G2

Phytohormone action > ethylene > perception and signal transduction > signal transducer (EIN2) (2):
Lj2C113T5, Lj3C982T5

Phytohormone action > ethylene > perception and signal transduction > EIN2-stabilizing factor (MHZ3) (1):
Lj4P784T41

Phytohormone action > ethylene > perception and signal transduction > signal transducer (EIN3/EIL) (5):
- Lj1C364T8
- Lj2C654T7
- Lj2C931T8
- Lj9C661T11
- Lju1319C2T7

Phytohormone action > ethylene > perception and signal transduction > EIN3-substrate-adaptor of SCF ubiquitin protein ligase complex (EBF) (2):
- Lj7P722T34
- Lj7C422T7

Identifier: 11.5.2
Parent bin: Phytohormone action > ethylene
Child terms with annotated genes: Phytohormone action > ethylene > perception and signal transduction > receptor protein (ETR/ERS) (5); Phytohormone action > ethylene > perception and signal transduction > receptor regulatory factor (RTE/RTH) (3); Phytohormone action > ethylene > perception and signal transduction > receptor regulatory factor (TRP1) (1); Phytohormone action > ethylene > perception and signal transduction > signal transducer EIN2 kinase (CTR1) (2); Phytohormone action > ethylene > perception and signal transduction > signal transducer (EIN2) (2); Phytohormone action > ethylene > perception and signal transduction > EIN2-stabilizing factor (MHZ3) (1); Phytohormone action > ethylene > perception and signal transduction > signal transducer (EIN3/EIL) (5); Phytohormone action > ethylene > perception and signal transduction > EIN3-substrate-adaptor of SCF ubiquitin protein ligase complex (EBF) (2)
